MapMan bin: Chromatin organisation > DNA methylation > ROS1-mediated DNA demethylation > ROS1-recruitment complex > component IDM1
Species: Lactuca sativa
Database: MapMan bin assignment (PLAZA 5.0)
Identifier: 12.5.3.2.2
Parent bin: Chromatin organisation > DNA methylation > ROS1-mediated DNA demethylation > ROS1-recruitment complex

Genes assigned to this bin (3):
- Lsat_1_v5_gn_5_127360
- Lsat_1_v5_gn_7_103320
- Lsat_1_v5_gn_9_99421
